# AALP_AA2G210900 targets

Organism: Arabis alpina
Source: PlantRegMap
Method: promoter motif matches that lie in conserved elements or pass the FunTFBS conservation filter

Targets with a functional binding site (FunTFBS) (18):
AALP_AA1G045600, AALP_AA1G066500, AALP_AA1G342800, AALP_AA2G142600, AALP_AA2G187700, AALP_AA2G229500, AALP_AA3G328500, AALP_AA3G331400, AALP_AA4G092300, AALP_AA5G103300, AALP_AA6G091900, AALP_AA6G309100, AALP_AA6G309200, AALP_AA8G346800, AALP_AA8G346900, AALP_AA8G456000, AALP_AA8G471900, AALP_AAs65934U000400

Targets with a motif in a conserved element (47):
AALP_AA8G113700 AALP_AAs44053U000200 AALP_AA7G215400 AALP_AA8G505900 AALP_AA7G008600 AALP_AA5G210500 AALP_AA2G121900 AALP_AA8G250900 AALP_AA8G204800 AALP_AA8G360200 AALP_AAs39369U000100 AALP_AA2G045800 AALP_AA8G338500 AALP_AA7G190400 AALP_AA8G386400 AALP_AA2G137600 AALP_AA6G158100 AALP_AA3G076600 AALP_AA1G082500 AALP_AA8G250800 AALP_AA2G233600 AALP_AA3G076500 AALP_AA8G204900 AALP_AA5G064100 AALP_AA4G044200
AALP_AA4G262900 AALP_AA1G127300 AALP_AA6G336500 AALP_AA8G070700 AALP_AA7G240000 AALP_AA2G203800 AALP_AA3G161700 AALP_AA3G169400 AALP_AA3G053000 AALP_AA8G142400 AALP_AA8G344300 AALP_AA6G268600 AALP_AA1G041400 AALP_AA8G037200 AALP_AA3G053100 AALP_AA8G346500 AALP_AA2G091100 AALP_AA3G326500 AALP_AA1G204200 AALP_AA1G111200 AALP_AA7G115000 AALP_AA2G201100
